CTP biosynthesis via de novo pathway in Helicobacter winghamensis

Class: Pyrimidine metabolism. Proteins placed by automatic annotation (unreviewed entries).

Sub-pathway: UDP from UMP (UMPK route)
Step 1 of 1: UMP kinase (EC 2.7.4.22). Genes: pyrH (BCM31_06800, A0A2N3PJK5)
  UMP + ATP = UDP + ADP [RHEA:24400]

Sub-pathway: CTP from UDP
Step 2 of 2: CTP synthase (glutamine hydrolyzing) (EC 6.3.4.2). Genes: pyrG (BCM31_02695, A0A2N3PIX2)
  UTP + L-glutamine + ATP + H2O = CTP + L-glutamate + ADP + phosphate + 2 H(+) [RHEA:26426]
  L-glutamine + H2O = L-glutamate + NH4(+) [RHEA:15889]
  UTP + NH4(+) + ATP = CTP + ADP + phosphate + 2 H(+) [RHEA:16597]
